Cellular respiration > oxidative phosphorylation > cytochrome c oxidase complex > core components > component COX5b
Zea mays, MapMan bin assignment (MapMan store resource 537)

Identifier: 2.4.5.1.4
Parent bin: Cellular respiration > oxidative phosphorylation > cytochrome c oxidase complex > core components

Genes assigned to this bin (3):
- LOC100277708 (Cytochrome c oxidase subunit 5b-2 mitochondrial)
- LOC100280144 (uncharacterized LOC100280144)
- LOC103651601 (putative cytochrome c oxidase subunit 5b-like)
